Path2Models BMID000000140283: Tryptophan metabolism
Organism: Listeria ivanovii (strain ATCC BAA-678 / PAM 55)
3 reactions and 4 genes.
The model assigns no subsystems; reactions are grouped by the KEGG pathway of their KEGG reaction, so a group may be only a fragment of its pathway. Arrows are two-way because the pipeline did not curate directions.

1. Acetyl-CoA:acetyl-CoA C-acetyltransferase, EC 2.3.1.16, 2.3.1.9
   CoA + acetoacetyl-CoA(4-) <-> 2 acetyl-CoA(4-)  (intracellular)
   Genes: LIV_1373

2. R02670, EC 1.11.1.21, 1.11.1.6
   2 H(+) + 2 hydrogen peroxide + 2 superoxide + Cinnavalininate <-> 2 3-hydroxyanthranilate + 4 dioxygen  (intracellular)
   Genes: LIV_2729

3. Indole-3-acetamide amidohydrolase, EC 3.5.1.4
   H2O + indole-3-acetamide <-> NH4(+) + indole-3-acetate  (intracellular)
   Genes: LIV_0348 or LIV_2514